# Novobiocin biosynthesis - Peribacillus sp. R9-11
KEGG pathway peri00401
Organism: Peribacillus sp. R9-11 (Prokaryotes > Bacteria > Bacilli > Peribacillus)
Derived from the reference map by orthology, which does not show that the pathway is active here.
Class: Metabolism > Biosynthesis of other secondary metabolites

Reactions:
L-Tyrosine <=> 3-(4-Hydroxyphenyl)pyruvate. L-Tyrosine + 2-Oxoglutarate <=> 3-(4-Hydroxyphenyl)pyruvate + L-Glutamate (R00734, EC 2.6.1.1, 2.6.1.9). Catalysed by aspartate aminotransferase: RE409_17780; histidinol-phosphate aminotransferase: hisC (RE409_05880), hisC (RE409_17910).
Prephenate => 3-(4-Hydroxyphenyl)pyruvate. Prephenate + NAD+ <=> 3-(4-Hydroxyphenyl)pyruvate + CO2 + NADH + H+ (R01728, EC 1.3.1.12). Catalysed by prephenate dehydrogenase: RE409_17905.
